Organism: Leptolyngbya iicbica LK. Proteins placed by automatic annotation (unreviewed entries).

Sub-pathway: 5-aminolevulinate from L-glutamyl-tRNA(Glu)
Step 1 of 2: glutamyl-tRNA reductase (EC 1.2.1.70). Genes: hemA (DYY88_22190, A0A4Q7E0Z3)
  (S)-4-amino-5-oxopentanoate + tRNA(Glu) + NADP(+) = L-glutamyl-tRNA(Glu) + NADPH + H(+) [RHEA:12344]
Step 2 of 2: glutamate-1-semialdehyde 2,1-aminomutase (EC 5.4.3.8). Genes: hemL (DYY88_17610, A0A4Q7E253)
  (S)-4-amino-5-oxopentanoate = 5-aminolevulinate [RHEA:14265]

Sub-pathway: coproporphyrinogen-III from 5-aminolevulinate
Step 1 of 4: porphobilinogen synthase (EC 4.2.1.24). Genes: hemB (DYY88_20285, A0A4V2E1X4)
  2 5-aminolevulinate = porphobilinogen + 2 H2O + H(+) [RHEA:24064]
Step 3 of 4: uroporphyrinogen-III synthase (EC 4.2.1.75). Genes: DYY88_19740 (A0A4Q7E3J7)
  hydroxymethylbilane = uroporphyrinogen III + H2O [RHEA:18965]
Step 4 of 4: uroporphyrinogen decarboxylase (EC 4.1.1.37). Genes: hemE (DYY88_01115, A0A4Q7EFA1)
  uroporphyrinogen III + 4 H(+) = coproporphyrinogen III + 4 CO2 [RHEA:19865]

Sub-pathway: protoporphyrinogen-IX from coproporphyrinogen-III (AdoMet route)
Step 1 of 1: coproporphyrinogen dehydrogenase (EC 1.3.98.3). Genes: hemN (DYY88_14350, A0A4V2E2B3)
  coproporphyrinogen III + 2 S-adenosyl-L-methionine = protoporphyrinogen IX + 2 5'-deoxyadenosine + 2 L-methionine + 2 CO2 [RHEA:15425]

Sub-pathway: protoporphyrinogen-IX from coproporphyrinogen-III (O2 route)
Step 1 of 1: coproporphyrinogen oxidase (EC 1.3.3.3). Genes: hemF (DYY88_00120, A0A4Q7EEW2)
  coproporphyrinogen III + O2 + 2 H(+) = protoporphyrinogen IX + 2 CO2 + 2 H2O [RHEA:18257]

Sub-pathway: protoporphyrin-IX from protoporphyrinogen-IX
Step 1 of 1. Genes: hemJ (DYY88_21375, A0A4Q7E508)
  protoporphyrinogen IX + 3 A = protoporphyrin IX + 3 AH2 [RHEA:62000]

Pathway: protoporphyrin-IX biosynthesis (porphyrin-containing compound metabolism) in Leptolyngbya iicbica LK.
